Pathway: D-Amino acid metabolism - Desulfatibacillum aliphaticivorans
KEGG pathway dal00470
Organism: Desulfatibacillum aliphaticivorans (Prokaryotes > Bacteria > Thermodesulfobacteriota > Desulfatibacillum)
Projected from a reference pathway through KEGG orthologs, so not all of it need apply to this organism.
Class: Metabolism > Metabolism of other amino acids

[Reactions]
* L-Arginine <=> D-Arginine (R00567, EC 5.1.1.10). Catalysed by amino-acid racemase: Dalk_4759.
* L-Alanine <=> D-Alanine (R00401, EC 5.1.1.1). Catalysed by alanine racemase: Dalk_2210.
* D-Alanine => D-Alanyl-D-alanine. ATP + 2 D-Alanine <=> ADP + Orthophosphate + D-Alanyl-D-alanine (R01150, EC 6.3.2.4). Catalysed by D-alanine-D-alanine ligase: Dalk_3244.
* L-Aspartate <=> D-Aspartate (R00491, EC 5.1.1.13). Catalysed by aspartate racemase: Dalk_4875.
* L-Glutamine <=> D-Glutamine (R00579, EC 5.1.1.10). Catalysed by amino-acid racemase: Dalk_4759.
* D-Glutamine => D-Glutamate. D-Glutamine + H2O <=> D-Glutamate + Ammonia (R01579, EC 3.5.1.2). Catalysed by phosphoribosylformylglycinamidine synthase subunit PurQ / glutaminase: Dalk_3289.
* D-Glutamate => UDP-N-acetylmuramoyl-L-alanyl-D-glutamate. ATP + UDP-N-acetylmuramoyl-L-alanine + D-Glutamate <=> ADP + Orthophosphate + UDP-N-acetylmuramoyl-L-alanyl-D-glutamate (R02783, EC 6.3.2.9). Catalysed by UDP-N-acetylmuramoylalanine--D-glutamate ligase: Dalk_3133.
* L-Glutamate <=> D-Glutamate (R00260, EC 5.1.1.3). Catalysed by glutamate racemase: Dalk_5046.
* L-Serine <=> D-Serine (R00589, EC 5.1.1.10). Catalysed by amino-acid racemase: Dalk_4759.
* L-Ornithine <=> D-Ornithine (R00672, EC 5.1.1.10). Catalysed by amino-acid racemase: Dalk_4759.
* L-Cysteine <=> D-Cysteine (R00903, EC 5.1.1.10). Catalysed by amino-acid racemase: Dalk_4759.
* D-Cysteine => Pyruvate. D-Cysteine + H2O <=> Hydrogen sulfide + Ammonia + Pyruvate (R01874, EC 4.4.1.15). Catalysed by D-cysteine desulfhydrase: Dalk_2543.
* LL-2,6-Diaminoheptanedioate <=> meso-2,6-Diaminoheptanedioate (R02735, EC 5.1.1.7). Catalysed by diaminopimelate epimerase: Dalk_0413.
* meso-2,6-Diaminoheptanedioate => L-Lysine. meso-2,6-Diaminoheptanedioate <=> L-Lysine + CO2 (R00451, EC 4.1.1.20). Catalysed by diaminopimelate decarboxylase: Dalk_0412, Dalk_1414, Dalk_4029.
* L-Lysine <=> D-Lysine (R00460, EC 5.1.1.10). Catalysed by amino-acid racemase: Dalk_4759.
